Organism: Microterricola gilva. Proteins placed by automatic annotation (unreviewed entries).

Sub-pathway: IMP from hypoxanthine
Step 1 of 1: hypoxanthine phosphoribosyltransferase (EC 2.4.2.8). Genes: EV379_0296 (A0A4Q8AI22)
  GMP + diphosphate = guanine + 5-phospho-alpha-D-ribose 1-diphosphate [RHEA:25424]
  IMP + diphosphate = hypoxanthine + 5-phospho-alpha-D-ribose 1-diphosphate [RHEA:17973]

Pathway: IMP biosynthesis via salvage pathway (purine metabolism) in Microterricola gilva.
